One subsystem of AGORA2 Rahnella aquatilis CIP 78 65 ATCC 33071, a genome-scale metabolic model of Rahnella aquatilis CIP 78 65 ATCC 33071, version 2.01: 31 reactions and 38 genes.

1. 5-dehydro-D-gluconate reductase, EC 1.1.1.69
   5-Dehydro-D-gluconate + H+ + NADPH <-> D-gluconate + NADP+  (cytosol)
   Genes: RAHAQ2_RS06715

2. gluconate 2-dehydrogenase (acceptor), EC 1.1.99.3
   FAD + D-gluconate -> 2-Dehydro-D-gluconate + FADH2  (cytosol)
   Genes: (RAHAQ2_RS11950 or RAHAQ2_RS22410) or (RAHAQ2_RS22405 or RAHAQ2_RS11945) or RAHAQ2_RS22415

3. Gluconate dehydratase, EC 4.2.1.39
   D-gluconate -> 2-Dehydro-3-deoxy-D-gluconate + H2O  (cytosol)
   Genes: RAHAQ2_RS02030

4. gluconokinase, EC 2.7.1.12
   ATP + D-gluconate -> 6-Phospho-D-gluconate + ADP + H+  (cytosol)
   Genes: RAHAQ2_RS01055

5. 6-phosphogluconate dehydratase, EC 4.2.1.12
   6-Phospho-D-gluconate -> 2-Dehydro-3-deoxy-D-gluconate 6-phosphate + H2O  (cytosol)
   Genes: RAHAQ2_RS10180

6. 2-dehydro-3-deoxy-D-gluconate-6-phosphate, EC 4.1.2.14
   2-Dehydro-3-deoxy-D-gluconate 6-phosphate <-> Glyceraldehyde 3-phosphate + Pyruvate  (cytosol)
   Genes: RAHAQ2_RS10360 and RAHAQ2_RS10360

7. 2-Deoxy-D-ribose-5-phosphate acetaldehyde-lyase, EC 4.1.2.4
   2-deoxy-D-ribose 5-phosphate(2-) <-> Acetaldehyde + Glyceraldehyde 3-phosphate  (cytosol)
   Genes: RAHAQ2_RS18880

8. Transaldolase, EC 2.2.1.2
   Glyceraldehyde 3-phosphate + Sedoheptulose 7-phosphate <-> D-Erythrose 4-phosphate + D-Fructose 6-phosphate  (cytosol)
   Genes: RAHAQ2_RS18735 or RAHAQ2_RS20630 or RAHAQ2_RS05555 or RAHAQ2_RS10075

9. Sedoheptulose 1,7-bisphosphate D-glyceraldehyde-3-phosphate-lyase, EC 4.1.2.13
   Sedoheptulose 1,7-bisphosphate <-> Dihydroxyacetone phosphate + D-Erythrose 4-phosphate  (cytosol)
   Genes: RAHAQ2_RS17345 or RAHAQ2_RS23895

10. Transketolase, EC 2.2.1.1
   D-Erythrose 4-phosphate + D-xylulose 5-phosphate(2-) <-> D-Fructose 6-phosphate + Glyceraldehyde 3-phosphate  (cytosol)
   Genes: (RAHAQ2_RS17360 or RAHAQ2_RS05550) or RAHAQ2_RS06380 or RAHAQ2_RS06375

11. Transketolase, EC 2.2.1.1
   alpha-D-Ribose 5-phosphate + D-xylulose 5-phosphate(2-) <-> Glyceraldehyde 3-phosphate + Sedoheptulose 7-phosphate  (cytosol)
   Genes: (RAHAQ2_RS05550 or RAHAQ2_RS17360) or RAHAQ2_RS06380 or RAHAQ2_RS06375

12. ATPSedoheptulose 7-phosphate 1-phosphotransferase, EC 2.7.1.11
   ATP + Sedoheptulose 7-phosphate -> ADP + H+ + Sedoheptulose 1,7-bisphosphate  (cytosol)
   Genes: RAHAQ2_RS21400

13. Phosphogluconate Dehydrogenase, EC 1.1.1.351, 1.1.1.44
   6-Phospho-D-gluconate + NADP+ -> CO2 + NADPH + D-ribulose 5-phosphate(2-)  (cytosol)
   Genes: RAHAQ2_RS08850

14. Ribulose 5-Phosphate 3-Epimerase, EC 5.1.3.1
   D-ribulose 5-phosphate(2-) <-> D-xylulose 5-phosphate(2-)  (cytosol)
   Genes: RAHAQ2_RS01395 or RAHAQ2_RS09555

15. D-Xylulose 5-phosphate D-glyceraldehyde-3-phosphate-lyase, EC 4.1.2.22
   phosphate + D-xylulose 5-phosphate(2-) -> Acetyl phosphate + Glyceraldehyde 3-phosphate + H2O  (cytosol)
   Genes: RAHAQ2_RS22480

16. Ribose-5-Phosphate Isomerase, EC 5.3.1.6
   alpha-D-Ribose 5-phosphate <-> D-ribulose 5-phosphate(2-)  (cytosol)
   Genes: RAHAQ2_RS17290

17. phosphogluconate dehydrogenase, NAD-dependent
   6-Phospho-D-gluconate + NAD+ -> CO2 + NADH + D-ribulose 5-phosphate(2-)  (cytosol)
   Genes: RAHAQ2_RS08850

18. Deoxyribokinase, EC 2.7.1.15
   ATP + 2-deoxy-D-ribose -> 2-deoxy-D-ribose 5-phosphate(2-) + ADP + H+  (cytosol)
   Genes: RAHAQ2_RS17185 or RAHAQ2_RS21785

19. 2-Deoxy-D-Ribose 1-Phosphate 1, 5-Phosphomutase Ec:5.4.2.7
   2-Deoxy-D-ribose 1-phosphate <-> 2-deoxy-D-ribose 5-phosphate(2-)  (cytosol)
   Genes: RAHAQ2_RS18870

20. beta-D-Glucose-6-phosphateNADP+ 1-oxoreductase, EC 1.1.1.49
   beta-D-glucose 6-phosphate + NADP+ <-> 6-phospho-D-glucono-1,5-lactone + H+ + NADPH  (cytosol)
   Genes: RAHAQ2_RS10355

21. 6-Phosphogluconolactonase, EC 3.1.1.31
   6-phospho-D-glucono-1,5-lactone + H2O -> 6-Phospho-D-gluconate + H+  (cytosol)
   Genes: RAHAQ2_RS15155

22. glucose 6-phosphate dehydrogenase
   D-Glucose 6-phosphate + NADP+ -> 6-phospho-D-glucono-1,5-lactone + H+ + NADPH  (cytosol)
   Genes: RAHAQ2_RS10355

23. Glucose dehydrogenase (ubiquinone-8 as acceptor), periplasmatic
   D-glucose [periplasm] + H2O [periplasm] + Ubiquinone-8 [cytosol] -> D-gluconate [periplasm] + H+ [periplasm] + Ubiquinol-8 [cytosol]

24. L-idonate 5-dehydrogenase, EC 1.1.1.264
   5-Dehydro-D-gluconate + H+ + NADH <-> L-Idonate + NAD+  (cytosol)
   Genes: RAHAQ2_RS00355

25. L-indonate 5-dehydrogenase (NADP), EC 1.1.1.264
   5-Dehydro-D-gluconate + H+ + NADPH -> L-Idonate + NADP+  (cytosol)
   Genes: RAHAQ2_RS00355

26. Phosphopentomutase, EC 5.4.2.-, 5.4.2.2, 5.4.2.7
   alpha-D-Ribose 1-phosphate <-> alpha-D-Ribose 5-phosphate  (cytosol)
   Genes: RAHAQ2_RS18870

27. Phosphoribosylpyrophosphate Synthetase, EC 2.7.6.1
   ATP + alpha-D-Ribose 5-phosphate <-> AMP + H+ + 5-Phospho-alpha-D-ribose 1-diphosphate  (cytosol)
   Genes: RAHAQ2_RS11525

28. Ribokinase, EC 2.7.1.15
   ATP + D-ribose -> ADP + H+ + alpha-D-Ribose 5-phosphate  (cytosol)
   Genes: RAHAQ2_RS17185 or RAHAQ2_RS21785

29. D-Ribulokinase, EC 2.7.1.47
   ATP + D-ribulose -> ADP + H+ + D-ribulose 5-phosphate(2-)  (cytosol)
   Genes: RAHAQ2_RS11760 or RAHAQ2_RS08480

30. L-ribulokinase (L-ribulose), EC 2.7.1.16
   ATP + L-Ribulose -> ADP + H+ + L-Ribulose 5-phosphate  (cytosol)
   Genes: RAHAQ2_RS11760

31. Xylulokinase, EC 2.7.1.17
   ATP + D-xylulose -> ADP + H+ + D-xylulose 5-phosphate(2-)  (cytosol)
   Genes: RAHAQ2_RS09585 or RAHAQ2_RS12560

Subsystem: Pentose phosphate pathway